A KEGG organism pathway
Organism: Vanessa cardui (painted lady) (Eukaryotes > Animals > Insects > Lepidoptera)
The steps and any description are KEGG's general ones. This genome's genes are matched to them by orthology.

[Reaction sequence 1]
1. Propanoyl-CoA <=> Propenoyl-CoA. Electron-transferring flavoprotein + Propanoyl-CoA <=> Reduced electron-transferring flavoprotein + Propenoyl-CoA (R04432, EC 1.3.8.1). Catalysed by butyryl-CoA dehydrogenase: Arc42 (124532885). Alternatively: Propanoyl-CoA + Oxygen <=> Propenoyl-CoA + Hydrogen peroxide (R12356, EC 1.3.3.6). Catalysed by acyl-CoA oxidase: LOC124530385 (124530385), LOC124530821 (124530821), LOC124532860 (124532860), LOC124532895 (124532895), LOC124533540 (124533540), Acox3 (124533698), LOC124533827 (124533827).
2. Propenoyl-CoA <=> 3-Hydroxypropionyl-CoA. 3-Hydroxypropionyl-CoA <=> Propenoyl-CoA + H2O (R03045, EC 4.2.1.17). Catalysed by enoyl-CoA hydratase: Echs1 (124529892); enoyl-CoA hydratase / long-chain 3-hydroxyacyl-CoA dehydrogenase: Mtpalpha (124531024).
3. 3-Hydroxypropionyl-CoA => 3-Hydroxypropanoate. 3-Hydroxypropanoate + CoA <=> 3-Hydroxypropionyl-CoA + H2O (R03158, EC 3.1.2.4). Catalysed by 3-hydroxyisobutyryl-CoA hydrolase: Hibch (124532404).
4. 3-Hydroxypropanoate <=> 3-Oxopropanoate. 3-Hydroxypropanoate + NAD+ <=> 3-Oxopropanoate + NADH + H+ (R01608, EC 1.1.1.59). Catalysed by 3-hydroxyisobutyrate/3-hydroxypropionate dehydrogenase: hibadh (124529871).
5. 3-Oxopropanoate => Acetyl-CoA. 3-Oxopropanoate + CoA + NAD+ <=> Acetyl-CoA + CO2 + NADH + H+ (R00705, EC 1.2.1.18, 1.2.1.27). Catalysed by malonate-semialdehyde dehydrogenase (acetylating) / methylmalonate-semialdehyde dehydrogenase: 124535696. Alternatively: 3-Oxopropanoate + CoA + NADP+ <=> Acetyl-CoA + CO2 + NADPH + H+ (R00706, EC 1.2.1.18). Catalysed by malonate-semialdehyde dehydrogenase (acetylating) / methylmalonate-semialdehyde dehydrogenase: 124535696.

[Further reactions]
Propanoyl-CoA <=> Propionyladenylate. Propionyladenylate + CoA <=> AMP + Propanoyl-CoA (R00926, EC 6.2.1.1, 6.2.1.17). Catalysed by acetyl-CoA synthetase: AcCoAS (124543099); propionyl-CoA synthetase: LOC124538978 (124538978).
Propionyladenylate <=> Propanoate. ATP + Propanoate <=> Diphosphate + Propionyladenylate (R01354, EC 6.2.1.1, 6.2.1.17). Catalysed by acetyl-CoA synthetase: AcCoAS; propionyl-CoA synthetase: LOC124538978.
Thiamin diphosphate + 2-Oxobutanoate => 2-(alpha-Hydroxypropyl)thiamine diphosphate. 2-Oxobutanoate + Thiamin diphosphate <=> 2-(alpha-Hydroxypropyl)thiamine diphosphate + CO2 (R10996, EC 1.2.4.4). Catalysed by 2-oxoisovalerate dehydrogenase E1 component subunit alpha: BckdhA (124543803); 2-oxoisovalerate dehydrogenase E1 component subunit beta: BckdhB (124532218).
2-(alpha-Hydroxypropyl)thiamine diphosphate + Enzyme N6-(lipoyl)lysine <=> Enzyme N6-(S-propyldihydrolipoyl)lysine + Thiamin diphosphate (R10997, EC 1.2.4.4). Catalysed by 2-oxoisovalerate dehydrogenase E1 component subunit alpha: BckdhA; 2-oxoisovalerate dehydrogenase E1 component subunit beta: BckdhB.
Enzyme N6-(S-propyldihydrolipoyl)lysine => Enzyme N6-(dihydrolipoyl)lysine + Propanoyl-CoA. Propanoyl-CoA + Enzyme N6-(dihydrolipoyl)lysine <=> CoA + Enzyme N6-(S-propyldihydrolipoyl)lysine (R10998, EC 2.3.1.168). Catalysed by 2-oxoisovalerate dehydrogenase E2 component (dihydrolipoyl transacylase): Dbct (124530316).
Enzyme N6-(dihydrolipoyl)lysine => Enzyme N6-(lipoyl)lysine. Enzyme N6-(dihydrolipoyl)lysine + NAD+ <=> Enzyme N6-(lipoyl)lysine + NADH + H+ (R07618, EC 1.8.1.4). Catalysed by dihydrolipoyl dehydrogenase: DLDH (124530163).
beta-Alanine <=> 3-Oxopropanoate. beta-Alanine + 2-Oxoglutarate <=> 3-Oxopropanoate + L-Glutamate (R00908, EC 2.6.1.19). Catalysed by 4-aminobutyrate aminotransferase / (S)-3-amino-2-methylpropionate transaminase: Gabat (124533732).
Acetyl-CoA => Malonyl-CoA. ATP + Acetyl-CoA + HCO3- <=> ADP + Orthophosphate + Malonyl-CoA (R00742, EC 6.4.1.2). Catalysed by acetyl-CoA carboxylase / biotin carboxylase 1: ACC (124541911).
(S)-Methylmalonate semialdehyde => Propanoyl-CoA. (S)-Methylmalonate semialdehyde + CoA + NAD+ <=> Propanoyl-CoA + CO2 + NADH + H+ (R00935, EC 1.2.1.27). Catalysed by malonate-semialdehyde dehydrogenase (acetylating) / methylmalonate-semialdehyde dehydrogenase: 124535696.
Succinate <=> Succinyl-CoA. GTP + Succinate + CoA <=> GDP + Orthophosphate + Succinyl-CoA (R00432, EC 6.2.1.4). Catalysed by succinyl-CoA synthetase alpha subunit: LOC124538729 (124538729); succinyl-CoA synthetase beta subunit: ScsbetaA (124542492), ScsbetaG (124538851).
2-Hydroxybutanoic acid <=> 2-Oxobutanoate. 2-Hydroxybutanoic acid + NAD+ <=> 2-Oxobutanoate + NADH + H+ (R01000, EC 1.1.1.27). Catalysed by L-lactate dehydrogenase: Ldh (124543192).

The pathway described above: Propanoate metabolism - Vanessa cardui (painted lady)
KEGG pathway vcd00640
Class: Metabolism > Carbohydrate metabolism

[Modules complete in this genome]
Malonate semialdehyde pathway, propanoyl-CoA => acetyl-CoA (M00013)
